Cytoskeleton organisation > microfilament network > actin polymerisation > Arp2/3 actin polymerization initiation complex > component ArpC1
Chenopodium quinoa, MapMan bin assignment (MapMan store resource 546)

Identifier: 20.2.2.1.3
Parent bin: Cytoskeleton organisation > microfilament network > actin polymerisation > Arp2/3 actin polymerization initiation complex

Genes assigned to this bin (2):
- aur62024003-ra
- aur62031794-ra
